AGORA2 Propionibacterium sp HGH0353: genome-scale metabolic model of Propionibacterium sp HGH0353 (version 2.01)
AGORA2 reconstructs the metabolism of human-associated microbes: drafts from KBase/ModelSEED refined with the DEMETER pipeline (Heinken et al. 2023, PMID 36658342).

The model has 1893 reactions, 1645 metabolites and 705 genes. Metabolites by compartment: cytoplasm 1218, extracellular 427.
Reactions are grouped by the subsystem they have in other AGORA2 strains.

Subsystems (reactions, genes):
- Exchange/demand reaction: 439, 107
- Transport, extracellular: 430, 97
- Drug metabolism: 168, 3
- Glycerophospholipid metabolism: 130, 24
- Fatty acid synthesis: 101, 11
- Nucleotide interconversion: 54, 22
- Cell wall biosynthesis: 35, 16
- Glycolysis/gluconeogenesis: 29, 31
- Valine, leucine, and isoleucine metabolism: 27, 16
- Vitamin B12 metabolism: 26, 14
- Folate metabolism: 21, 14
- Pentose phosphate pathway: 21, 21
- Citric acid cycle: 20, 16
- Peptide metabolism: 18, 4
- Ubiquinone and other terpenoid-quinone biosynthesis: 18, 6
- Glycine, serine, alanine, and threonine metabolism: 17, 22
- NAD metabolism: 17, 14
- Arginine and proline metabolism: 16, 15
- Histidine metabolism: 16, 17
- Terpenoid backbone biosynthesis: 15, 8
- Methionine and cysteine metabolism: 14, 14
- Starch and sucrose metabolism: 14, 10
- Aminosugar metabolism: 13, 14
- Pyruvate metabolism: 12, 15
- Purine synthesis: 11, 11
- Pyrimidine catabolism: 11, 7
- Purine catabolism: 10, 9
- Vitamin B2 metabolism: 10, 8
- Respiration: 10, 37
- Phenylalanine metabolism: 10, 10
- Heme synthesis: 10, 11
- Pyrimidine synthesis: 9, 13
- CoA synthesis: 8, 7
- Inositol phosphate metabolism: 7, 10
- Vitamin B6 metabolism: 7, 6
- Propanoate metabolism: 7, 6
- Tryptophan metabolism: 7, 6
- Thiamine metabolism: 7, 7
- Fructose and mannose metabolism: 6, 8
- Glutamate metabolism: 6, 7
- Transport: 6, 0
- Pentose and glucuronate interconversions: 5, 6
- Urea cycle: 5, 3
- Alanine and aspartate metabolism: 5, 4
- Biotin metabolism: 5, 5
- Lysine metabolism: 5, 4
- Unassigned: 5, 10
- Nucleotide salvage pathway: 4, 5
- Galactose metabolism: 4, 6
- Reactions with no subsystem: 4, 2
- Beta-alanine metabolism: 3, 1
- Cholesterol metabolism: 3, 2
- Plant polysaccharide degradation: 3, 1
- Tyrosine metabolism: 3, 3
- ROS detoxification: 3, 3
- Fatty acid oxidation: 2, 5
- Glutathione metabolism: 2, 4
- Nucleotide sugar metabolism: 2, 4
- Lipopolysaccharide biosynthesis: 2, 2
- tRNA Charging: 2, 2
- Glyoxylate and dicarboxylate metabolism: 2, 2
- Others: 2, 7
- Heparan sulfate degradation: 1, 1
- Tetrahydrobiopterin metabolism: 1, 1
- Miscellaneous: 1, 1
- Squalene and cholesterol synthesis: 1, 1
- Nitrogen metabolism: 1, 1
- Benzoate degradation: 1, 1
- Oxidative phosphorylation: 1, 1
- Butanoate metabolism: 1, 1
- Sulfur metabolism: 1, 1